# Cellular respiration > oxidative phosphorylation > cytochrome c reductase complex > component QCR8

Organism: Musa acuminata
Source: MapMan bin assignment (PLAZA 5.0)

Genes assigned to this bin (2):
- Ma11_g24680
- Ma05_g28390

Identifier: 2.4.3.7
Parent bin: Cellular respiration > oxidative phosphorylation > cytochrome c reductase complex
